Gluconeogenesis in Limnobaculum parvum

Class: Carbohydrate biosynthesis. Proteins placed by automatic annotation (unreviewed entries).

Member: pyruvate, water dikinase (EC 2.7.9.2). Genes: HYN51_01060 (A0A2Y9U292)
  pyruvate + ATP + H2O = phosphoenolpyruvate + AMP + phosphate + 2 H(+) [RHEA:11364]
Member: glucose-6-phosphate isomerase (EC 5.3.1.9). Genes: pgi (HYN51_07865, A0A2Y9TXS1)
  alpha-D-glucose 6-phosphate = beta-D-fructose 6-phosphate [RHEA:11816]
Member: triose-phosphate isomerase (EC 5.3.1.1). Genes: tpiA (HYN51_08910, A0A2Y9TY95)
  D-glyceraldehyde 3-phosphate = dihydroxyacetone phosphate [RHEA:18585]
Member: phosphoenolpyruvate carboxykinase (ATP) (EC 4.1.1.49). Genes: pckA (HYN51_08410, A0A2Y9TXY6)
  oxaloacetate + ATP = phosphoenolpyruvate + ADP + CO2 [RHEA:18617]
